Organism: Temnothorax longispinosus. Proteins placed by automatic annotation (unreviewed entries).

Other members. Genes: DBV15_03356 (A0A4S2JNB7)

Pathway: phosphatidylcholine biosynthesis (phospholipid metabolism) in Temnothorax longispinosus.
